A KEGG organism pathway
Organism: Algoriphagus sp. NBT04N3 (Prokaryotes > Bacteria > Bacteroidota > Algoriphagus)
Projected from a reference pathway through KEGG orthologs, so not all of it need apply to this organism.

Interactions and regulation (reference wiring, genes placed by orthology)
Key: -> activation, -| inhibition, => induced expression, =| repressed expression, --- binding, -+- dissociation, ..> indirect effect, -/- lost interaction, ... state change.
Orthophosphate is linked to GYM62_00805 [phoR]/GYM62_18390 [phoR] (relation type not given)
GYM62_00805 [phoR]/GYM62_18390 [phoR] -> GYM62_00810 [phoB1]/GYM62_06635 [phoB1] (phosphorylation)
Hydrogen is linked to the complex of GYM62_10875 [hupU] + GYM62_03405 [hupV]/GYM62_10880 [hupV] (relation type not given)

Genes
GYM62_00805: two-component sensor histidine kinase [K07636; EC 2.7.13.3]
GYM62_18390: HAMP domain-containing histidine kinase [K07636; EC 2.7.13.3]
GYM62_00810: response regulator transcription factor [K07658]
GYM62_06635: response regulator [K07658]
GYM62_10760: TolC family protein [K07796]
GYM62_08495: efflux RND transporter periplasmic adaptor subunit [K07798]
GYM62_10755: efflux RND transporter periplasmic adaptor subunit [K07798]
GYM62_10765: efflux RND transporter permease subunit [K07787]
GYM62_02335: heme
dnaA (GYM62_02555): chromosomal replication initiator protein DnaA [K02313]
GYM62_15540: M15 family metallopeptidase [K08641; EC 3.4.13.22]
GYM62_19260: response regulator [K02490]
GYM62_00855: response regulator transcription factor [K08083]
GYM62_10680: P-II family nitrogen regulator [K04751]
GYM62_18300: P-II family nitrogen regulator [K04751]
GYM62_04515: glutamine synthetase type III [K01915; EC 6.3.1.2]
GYM62_02900: sigma-54-dependent Fis family transcriptional regulator [K07713]
GYM62_09020: short-chain fatty acid transporter [K02106]
GYM62_08210: acetyl-CoA C-acyltransferase [K00626; EC 2.3.1.9]
rpoN (GYM62_13105): RNA polymerase factor sigma-54 [K03092]
GYM62_10875: hydrogenase [K23548; EC 1.12.99.6]
GYM62_03405: nickel-dependent hydrogenase large subunit [K23549; EC 1.12.99.6]
GYM62_10880: nickel-dependent hydrogenase large subunit [K23549; EC 1.12.99.6]
GYM62_00975: TRAP transporter substrate-binding protein [K11688]
GYM62_00980: TRAP transporter small permease [K11689]
GYM62_00985: TRAP transporter large permease [K11690]
GYM62_10310: Crp/Fnr family transcriptional regulator [K10914]
GYM62_12850: glutaminase [K01425; EC 3.5.1.2]
GYM62_20855: c-type cytochrome [K08738]
ccoN (GYM62_02710): cytochrome-c oxidase, cbb3-type subunit I [K15862; EC 7.1.1.9]
GYM62_02715: cbb3-type cytochrome c oxidase subunit 3 [K00407]
GYM62_02720: c-type cytochrome [K00406]
GYM62_03030: TolC family protein [K12340]
GYM62_05690: TolC family protein [K12340]
GYM62_09615: TolC family protein [K12340]
GYM62_13720: TolC family protein [K12340]
GYM62_15105: TolC family protein [K12340]
GYM62_16200: TolC family protein [K12340]
GYM62_20530: low molecular weight phosphotyrosine protein phosphatase [K25307; EC 3.1.3.48]
GYM62_03750: polysaccharide biosynthesis tyrosine autokinase [K16692; EC 2.7.10.3]
GYM62_04145: polysaccharide biosynthesis tyrosine autokinase [K16692; EC 2.7.10.3]
GYM62_09415: polysaccharide biosynthesis tyrosine autokinase [K16692; EC 2.7.10.3]
wecB (GYM62_16435): UDP-N-acetylglucosamine 2-epimerase (non-hydrolyzing) [K01791; EC 5.1.3.14]
GYM62_00615: glycoside hydrolase family 5 protein [K01179; EC 3.2.1.4]
GYM62_09140: RNA polymerase sigma-70 factor [K23514]

The pathway described above: Two-component system - Algoriphagus sp. NBT04N3
KEGG pathway algo02020
Class: Environmental Information Processing > Signal transduction
